Pathway: beta-Lactam resistance - Proteiniclasticum sp. QWL-01
KEGG pathway proq01501
Organism: Proteiniclasticum sp. QWL-01 (Prokaryotes > Bacteria > Clostridia > Proteiniclasticum)
Derived from the reference map by orthology, which does not show that the pathway is active here.
Only part of this genome's gene assignments is listed here.
Class: Human Diseases > Drug resistance: antimicrobial

Interactions and regulation (reference wiring, genes placed by orthology)
* beta-Lactam antibiotics inhibits P6M73_06855 [mrcA] and P6M73_06290 [mrdA].
* beta-Lactam antibiotics indirectly activates P6M73_02635 [oppA] group (P6M73_02635 [oppA], P6M73_06735 [oppA], P6M73_02615 [oppB], P6M73_02620 [oppC], P6M73_02625 [oppD], P6M73_03060 [oppD], P6M73_02630 [oppF], P6M73_06675 [oppF]).

Genes
* P6M73_06955: BlaI/MecI/CopY family transcriptional regulator [K02171]
* P6M73_06855: transglycosylase domain-containing protein [K05366; EC 2.4.99.28, 3.4.16.4]
* P6M73_06290: penicillin-binding transpeptidase domain-containing protein [K05515; EC 3.4.16.4]
* P6M73_02630: dipeptide ABC transporter ATP-binding protein [K10823]
* P6M73_06675: ATP-binding cassette domain-containing protein [K10823]
* P6M73_02635: peptide ABC transporter substrate-binding protein [K15580]
* P6M73_06735: ABC transporter substrate-binding protein [K15580]
* P6M73_02615: ABC transporter permease [K15581]
* P6M73_02620: ABC transporter permease [K15582]
* P6M73_02625: ABC transporter ATP-binding protein [K15583]
* P6M73_03060: ABC transporter ATP-binding protein [K15583]
